L-histidine degradation into L-glutamate in Tahibacter aquaticus

Class: Amino-acid degradation. Proteins placed by automatic annotation (unreviewed entries).

Sub-pathway: N-formimidoyl-L-glutamate from L-histidine
Step 2 of 3: urocanate hydratase (EC 4.2.1.49). Genes: hutU (DFR29_112141, A0A4R6YRS6)
  4-imidazolone-5-propanoate = trans-urocanate + H2O [RHEA:13101]
Step 3 of 3: imidazolonepropionase (EC 3.5.2.7). Genes: hutI (DFR29_112144, A0A4V3DLQ7)
  4-imidazolone-5-propanoate + H2O = N-formimidoyl-L-glutamate [RHEA:23660]
